# Stoml3
Organism: Mus musculus (translated from human by orthology)
Evidence: text mining, prediction, high-throughput screens or automatic expansion of pathway diagrams; not curated as such by hand
Identifier: Q6PE84
Protein name: Stomatin-like protein 3

Text-mined or predicted regulation:
- Transcription factors without a cited paper, each regulates transcription of Stoml3: Fos [PAZAR, DoRothEA confidence D]; Hes1 [ReMap, DoRothEA confidence D]